Photosystem I in Pukyongia salina RR4-38

Genome GCF_002966125.1 (Bacteroidota); 2 of 17 orthologous groups present.

- Ycf3, Photosystem I assembly protein Ycf3, contains TPR repeats (COG5713): C5O00_RS02150 (WP_105214512.1, 622 aa), C5O00_RS07685 (WP_168175936.1, 451 aa)
- Ycf37, Photosystem I assembly protein Ycf37, contains TPR repeats (COG5714): C5O00_RS03665 (WP_105215043.1, 640 aa), C5O00_RS04105 (WP_105215187.1, 593 aa), C5O00_RS06940 (WP_105216122.1, 551 aa)
Not found in this genome: PsaA (COG5701), PsaB (COG5702), PsaC (COG5703), PsaD (COG5704), PsaE (COG5705), PsaF (COG5706), PsaI (COG5707), PsaJ (COG5708), PsaK (COG5709), PsaL (COG5710), PsaM (COG5711), Ycf4 (COG5712), Ycf33 (COG5715), LHCA5 (COG5743), PsaX (COG5745)
